Pathway: Propanoate metabolism - Acidithiobacillus ferridurans
KEGG pathway afj00640
Organism: Acidithiobacillus ferridurans (Prokaryotes > Bacteria > other Pseudomonadota > Acidithiobacillus)
Derived from the reference map by orthology, which does not show that the pathway is active here.
Class: Metabolism > Carbohydrate metabolism

[Reactions]
  Oxaloacetate + Propanoyl-CoA <=> 2-Methylcitrate. 2-Methylcitrate + CoA <=> Propanoyl-CoA + Oxaloacetate + H2O (R00931, EC 2.3.3.5). Catalysed by 2-methylcitrate synthase: AFERRID_10130.
  (Z)-But-2-ene-1,2,3-tricarboxylate <=> (2S,3R)-3-Hydroxybutane-1,2,3-tricarboxylate. (2S,3R)-3-Hydroxybutane-1,2,3-tricarboxylate <=> (Z)-But-2-ene-1,2,3-tricarboxylate + H2O (R04425, EC 4.2.1.99). Catalysed by aconitate hydratase A / 2-methylisocitrate dehydratase: AFERRID_16590.
  Propanoyl-CoA <=> Propionyladenylate. Propionyladenylate + CoA <=> AMP + Propanoyl-CoA (R00926, EC 6.2.1.1). Catalysed by acetyl-CoA synthetase: AFERRID_29640.
  Propionyladenylate <=> Propanoate. ATP + Propanoate <=> Diphosphate + Propionyladenylate (R01354, EC 6.2.1.1). Catalysed by acetyl-CoA synthetase: AFERRID_29640.
  Enzyme N6-(dihydrolipoyl)lysine => Enzyme N6-(lipoyl)lysine. Enzyme N6-(dihydrolipoyl)lysine + NAD+ <=> Enzyme N6-(lipoyl)lysine + NADH + H+ (R07618, EC 1.8.1.4). Catalysed by dihydrolipoyl dehydrogenase: AFERRID_10150, AFERRID_21760, AFERRID_28620.
  Propanoate <=> Propanoyl phosphate. ATP + Propanoate <=> ADP + Propanoyl phosphate (R01353, EC 2.7.2.1). Catalysed by acetate kinase: AFERRID_00540, AFERRID_27790.
  Acetyl-CoA => Malonyl-CoA. ATP + Acetyl-CoA + HCO3- <=> ADP + Orthophosphate + Malonyl-CoA (R00742, EC 6.4.1.2). Catalysed by acetyl-CoA carboxylase, biotin carboxylase subunit: AFERRID_12130; acetyl-CoA carboxylase carboxyl transferase subunit alpha: AFERRID_22850; acetyl-CoA carboxylase carboxyl transferase subunit beta: AFERRID_02140; acetyl-CoA carboxylase biotin carboxyl carrier protein: AFERRID_12120.
  Succinate <=> Succinyl-CoA. ATP + Succinate + CoA <=> ADP + Orthophosphate + Succinyl-CoA (R00405, EC 6.2.1.5). Catalysed by succinyl-CoA synthetase alpha subunit: AFERRID_16630; succinyl-CoA synthetase beta subunit: AFERRID_16610.

[Compounds on the reference map, across all species]
Acetyl-CoA; Succinate; Thiamin diphosphate; Malonyl-CoA; Succinyl-CoA; beta-Alanine; Propanoyl-CoA; 2-Oxobutanoate; Glycerone phosphate; Propanoate; (S)-Lactate; 3-Oxopropanoate; (S)-Lactaldehyde; Propanal; Acrylic acid; Methylglyoxal; Propane-1,2-diol; (S)-Methylmalonyl-CoA; Propynoate; Lactoyl-CoA; Propenoyl-CoA; 3-Hydroxypropanoate; (R)-Methylmalonyl-CoA; Methylmalonate; 2-Methylcitrate; beta-Alanyl-CoA; Propanoyl phosphate; (Z)-But-2-ene-1,2,3-tricarboxylate; (2S,3R)-3-Hydroxybutane-1,2,3-tricarboxylate; Hydroxyacetone; 3-Hydroxypropionyl-CoA; Propane-1-ol; Propionyladenylate; 2-Hydroxybutanoic acid; 3-Oxopropionyl-CoA; (S)-Methylmalonate semialdehyde; Enzyme N6-(lipoyl)lysine; Enzyme N6-(dihydrolipoyl)lysine; 2-(alpha-Hydroxypropyl)thiamine diphosphate; Enzyme N6-(S-propyldihydrolipoyl)lysine; 2-Methyl-trans-aconitate

[Related pathways]
  Glycolysis / Gluconeogenesis; Citrate cycle (TCA cycle); Glycine, serine and threonine metabolism; Cysteine and methionine metabolism; Valine, leucine and isoleucine degradation; beta-Alanine metabolism; Pyruvate metabolism; C5-Branched dibasic acid metabolism; Pantothenate and CoA biosynthesis
